Organism: Lolium perenne
Source: MapMan bin assignment (PLAZA 5.0)

Genes assigned to this bin (1):
- V3.Lp_chr7_0.1G12088

MapMan bin: Vesicle trafficking > endocytic trafficking > ESCRT-mediated sorting > ESCRT-III complex > associated component VPS46/CHMP1
Identifier: 22.4.1.3.5
Parent bin: Vesicle trafficking > endocytic trafficking > ESCRT-mediated sorting > ESCRT-III complex
